Sulfur relay system - Streptomyces cathayae
KEGG pathway scay04122
Organism: Streptomyces cathayae (Prokaryotes > Bacteria > Actinomycetota > Streptomyces)
Projected from a reference pathway through KEGG orthologs, so not all of it need apply to this organism.
Only part of this genome's gene assignments is listed here.
Class: Genetic Information Processing > Folding, sorting and degradation

Ubiquitin and ubiquitin-like proteins (Ubls) are signalling messengers that control many cellular functions, such as cell proliferation, apoptosis, and DNA repair. It is suggested that Ub-protein modification evolved from prokaryotic sulfurtransfer systems. Molybdenum cofactor (Moco) and thiamin are sulfur-containing cofactors whose biosynthesis includes a key sulfur transfer step that uses unique sulfur carrier proteins, MoaD and ThiS. Ubiquitin, MoaD, and ThiS are all structurally related proteins whose C-termini are activated through adenylation by homologous E1-like enzymes. s2T biosynthesis may share similar chemistry with Moco and thiamin synthesis. In Saccharomyces cerevisiae, Urm1 and Uba4 function as part of a ubl protein conjugation system, though they have sequence homology to bacterial sulfur-transfer enzymes and the ability to function in sulfur transfer.

Genes
- mnmA (PYS65_10960): tRNA-uridine 2-sulfurtransferase [K00566; EC 2.8.1.13]
- PYS65_08395: sulfurtransferase [K01011; EC 2.8.1.1, 2.8.1.2]
- moaC (PYS65_21075): cyclic pyranopterin monophosphate synthase [K03637; EC 4.6.1.17]
- moaA (PYS65_28350): GTP 3',8-cyclase [K03639; EC 4.1.99.22]
- moeZ (PYS65_12185): sulfur-carrier protein adenylyltransferase/sulfurtransferase [K21147; EC 2.7.7.80, 2.7.7.-, 2.8.1.11, 2.8.1.-]
